# Multi-process regulation > circadian clock system > circadian clock regulator (FIO1)

Organism: Coffea canephora
Source: MapMan bin assignment (PLAZA 5.0)

Genes assigned to this bin (1):
- Cc06_g16120

Identifier: 27.1.8
Parent bin: Multi-process regulation > circadian clock system
